Protoheme biosynthesis in Mucilaginibacter conchicola

Class: Porphyrin-containing compound metabolism. Proteins placed by automatic annotation (unreviewed entries).

Sub-pathway: protoheme from protoporphyrin-IX
Step 1 of 1: protoporphyrin ferrochelatase (EC 4.98.1.1); coproporphyrin ferrochelatase (EC 4.99.1.9). Genes: hemH (D0C36_09880, A0A372NT34)
  heme b + 2 H(+) = protoporphyrin IX + Fe(2+) [RHEA:22584]
  Fe-coproporphyrin III + 2 H(+) = coproporphyrin III + Fe(2+) [RHEA:49572]
